Glycerol degradation via glycerol kinase pathway in Desulfatibacillum alkenivorans DSM 16219

Class: Polyol metabolism. Proteins placed by automatic annotation (unreviewed entries).

Sub-pathway: sn-glycerol 3-phosphate from glycerol
Step 1 of 1: glycerol kinase (EC 2.7.1.30). Genes: glpK (SAMN02745216_02073, A0A1M6L9N6)
  glycerol + ATP = sn-glycerol 3-phosphate + ADP + H(+) [RHEA:21644]
